Bifidobacterium adolescentis 22L

Carbohydrate-active enzymes of this genome, by CAZy family (locus or protein name [GenBank protein]).
Taxonomy ID: 1680
Lineage: cellular organisms; Bacteria; Bacillati; Actinomycetota; Actinomycetes; Bifidobacteriales; Bifidobacteriaceae; Bifidobacterium
Glycoside Hydrolases (GH) in 60 proteins; GlycosylTransferases (GT) in 23 proteins; Carbohydrate Esterases (CE) in 3 proteins; Carbohydrate-Binding Modules (CBM) in 18 proteins

GH1 (2): BADO_1720 [AII77126.1]; BADO_0074 [AII75500.1]
GH2 (4): BADO_1714 [AII77120.1]; BADO_1688 [AII77095.1]; BADO_1478 [AII76886.1]; BADO_0078 [AII75504.1]
GH3 (5): BADO_1340 [AII76751.1]; BADO_1705 [AII77112.1]; BADO_1344 [AII76755.1]; BADO_0684 [AII76105.1]; BADO_1725 [AII77131.1]
GH5 (2): BADO_1350 [AII76760.1]; BADO_1348 [AII76759.1]
GH8 (1): BADO_0309 [AII75735.1]
GH13 (7): BADO_1677 [AII77084.1]; BADO_1572 [AII76980.1]; BADO_0067 [AII75493.1]; BADO_0467 [AII75891.1]; BADO_1445 [AII76853.1]; BADO_0753 [AII76174.1]; BADO_1447 [AII76855.1]
GH13+CBM26+CBM25 (1): BADO_1639 [AII77047.1]
GH13+CBM26+CBM26+CBM25+CBM25 (1): BADO_1355 [AII76764.1]
GH13+CBM41+CBM41+GH13 (1): BADO_0754 [AII76175.1]
GH13+CBM74+CBM26+CBM25 (1): BADO_1638 [AII77046.1]
GH25+CBM13+CBM13+CBM13 (1): BADO_1512 [AII76920.1]
GH25+CBM50 (1): BADO_1217 [AII76629.1]
GH26 (1): BADO_0083 [AII75509.1]
GH30 (1): BADO_1351 [AII76761.1]
GH31 (1): BADO_1706 [AII77113.1]
GH32 (2): BADO_1283 [AII76694.1]; BADO_1401 [AII76809.1]
GH36 (3): BADO_1682 [AII77089.1]; BADO_0439 [AII75864.1]; BADO_1484 [AII76892.1]
GH38 (1): BADO_1673 (fragment) [AII77081.1]
GH39+CBM35+CBM35 (1): BADO_0448 [AII75872.1]
GH42 (3): BADO_1650 [AII77058.1]; BADO_1709 [AII77115.1]; BADO_1629 [AII77037.1]
GH43 (5): BADO_1485 [AII76893.1]; BADO_0157 [AII75583.1]; BADO_0159 [AII75585.1]; BADO_0164 [AII75590.1]; BADO_0428 [AII75853.1]
GH43+CBM91 (2): BADO_0433 [AII75858.1]; BADO_0310 [AII75736.1]
GH51 (1): BADO_1487 [AII76895.1]
GH77 (2): BADO_0317 [AII75743.1]; BADO_1446 [AII76854.1]
GH94 (1): BADO_0454 [AII75878.1]
GH120 (1): BADO_0308 [AII75734.1]
GH127 (2): BADO_1483 [AII76891.1]; BADO_0444 [AII75868.1]
GH172 (1): BADO_1694 [AII77101.1]
GHnc (1): BADO_1377 [AII76785.1]
GT2 (7): BADO_0411 [AII75837.1]; BADO_0120 [AII75546.1]; BADO_1015 [AII76431.1]; BADO_0409 [AII75835.1]; BADO_1513 [AII76921.1]; BADO_1641 [AII77049.1]; BADO_1640 (fragment) [AII77048.1]
GT2+GT111+GT8 (1): BADO_1516 [AII76924.1]
GT4 (4): BADO_0402 [AII75828.1]; BADO_0539 [AII75963.1]; BADO_0799 [AII76219.1]; BADO_1643 [AII77051.1]
GT28 (1): BADO_1151 [AII76565.1]
GT35 (1): BADO_0020 [AII75446.1]
GT51 (2): BADO_0165 [AII75591.1]; BADO_1390 [AII76798.1]
GT111+GT8 (1): BADO_1523 [AII76931.1]
GT119 (2): BADO_1152 [AII76566.1]; BADO_0031 [AII75457.1]
GTnc (1): BADO_0704 [AII76125.1]
CE2 (1): BADO_0073 [AII75499.1]
CE9 (1): BADO_1708 [AII77114.1]
CE20 (1): BADO_0434 [AII75859.1]
CBM48+GH13 (4): BADO_0320 [AII75746.1]; BADO_0711 [AII76132.1]; BADO_0727 [AII76148.1]; BADO_1451 [AII76859.1]
CBM50 (1): BADO_1164 [AII76578.1]